One subsystem of EMBL GEMs Loktanella soesokkakensis CECT 8367, a genome-scale metabolic model of Loktanella soesokkakensis CECT 8367: 103 reactions and 45 genes.
The model file names no subsystems; reactions are grouped by the subsystem or pathway that their identifiers have in BiGG, VMH, KEGG or MetaCyc, so a group may be only a fragment of its pathway.

1. 3-oxoacyl-[acyl-carrier-protein] reductase (n-C4:0), EC 1.1.1.100
   Acetoacetyl-ACP + H+ + Nicotinamide adenine dinucleotide phosphate - reduced <-> (3R)-3-Hydroxyacyl-[acyl-carrier protein] + Nicotinamide adenine dinucleotide phosphate  (cytosol)
   Genes: budC or CLV79_RS12585 or fabG

2. 3-hydroxyacyl-[acyl-carrier-protein] dehydratase (n-C4:0), EC 4.2.1.58
   (3R)-3-Hydroxyacyl-[acyl-carrier protein] -> But-2-enoyl-[acyl-carrier protein] + H2O  (cytosol)
   Genes: fabA or fabZ

3. Enoyl-[acyl-carrier-protein] reductase (NADH) (n-C4:0), EC 2.3.1.-
   But-2-enoyl-[acyl-carrier protein] + H+ + Nicotinamide adenine dinucleotide - reduced -> Butyryl-ACP (n-C4:0ACP) + Nicotinamide adenine dinucleotide  (cytosol)
   Genes: CLV79_RS03225 or fabI or CLV79_RS05020

4. 3-oxoacyl-[acyl-carrier-protein] synthase (n-C6:0), EC 2.3.1.86
   Butyryl-ACP (n-C4:0ACP) + H+ + Malonyl-[acyl-carrier protein] -> 3-Oxohexanoyl-[acyl-carrier protein] + Acyl carrier protein + CO2  (cytosol)
   Genes: fabB or CLV79_RS14135 or fabF or CLV79_RS13500

5. 3-oxoacyl-[acyl-carrier-protein] reductase (n-C6:0), EC 2.3.1.86
   3-Oxohexanoyl-[acyl-carrier protein] + H+ + Nicotinamide adenine dinucleotide phosphate - reduced <-> (R)-3-Hydroxyhexanoyl-[acyl-carrier protein] + Nicotinamide adenine dinucleotide phosphate  (cytosol)
   Genes: budC or CLV79_RS12585 or fabG

6. 3-hydroxyacyl-[acyl-carrier-protein] dehydratase (n-C6:0), EC 4.2.1.59
   (R)-3-Hydroxyhexanoyl-[acyl-carrier protein] -> H2O + Trans-Hex-2-enoyl-[acyl-carrier protein]  (cytosol)
   Genes: fabA or fabZ

7. Enoyl-[acyl-carrier-protein] reductase (NADH) (n-C6:0), EC 2.3.1.-
   H+ + Nicotinamide adenine dinucleotide - reduced + Trans-Hex-2-enoyl-[acyl-carrier protein] -> Hexanoyl-ACP (n-C6:0ACP) + Nicotinamide adenine dinucleotide  (cytosol)
   Genes: CLV79_RS03225 or fabI or CLV79_RS05020

8. 3-oxoacyl-[acyl-carrier-protein] synthase (n-C8:0), EC 2.3.1.86
   H+ + Hexanoyl-ACP (n-C6:0ACP) + Malonyl-[acyl-carrier protein] -> 3-Oxooctanoyl-[acyl-carrier protein] + Acyl carrier protein + CO2  (cytosol)
   Genes: fabB or CLV79_RS14135 or fabF or CLV79_RS13500

9. 3-oxoacyl-[acyl-carrier-protein] reductase (n-C8:0), EC 2.3.1.86
   3-Oxooctanoyl-[acyl-carrier protein] + H+ + Nicotinamide adenine dinucleotide phosphate - reduced <-> (R)-3-Hydroxyoctanoyl-[acyl-carrier protein] + Nicotinamide adenine dinucleotide phosphate  (cytosol)
   Genes: budC or CLV79_RS12585 or fabG

10. 3-hydroxyacyl-[acyl-carrier-protein] dehydratase (n-C8:0), EC 4.2.1.59
   (R)-3-Hydroxyoctanoyl-[acyl-carrier protein] -> H2O + Trans-Oct-2-enoyl-[acyl-carrier protein]  (cytosol)
   Genes: fabA or fabZ

11. Enoyl-[acyl-carrier-protein] reductase (NADH) (n-C8:0), EC 2.3.1.-
   H+ + Nicotinamide adenine dinucleotide - reduced + Trans-Oct-2-enoyl-[acyl-carrier protein] -> Nicotinamide adenine dinucleotide + Octanoyl-ACP (n-C8:0ACP)  (cytosol)
   Genes: CLV79_RS03225 or fabI or CLV79_RS05020

12. 3-oxoacyl-[acyl-carrier-protein] synthase (n-C10:0), EC 2.3.1.86
   H+ + Malonyl-[acyl-carrier protein] + Octanoyl-ACP (n-C8:0ACP) -> 3-Oxodecanoyl-[acyl-carrier protein] + Acyl carrier protein + CO2  (cytosol)
   Genes: fabB or CLV79_RS14135 or fabF or CLV79_RS13500

13. 3-oxoacyl-[acyl-carrier-protein] reductase (n-C10:0), EC 2.3.1.86
   3-Oxodecanoyl-[acyl-carrier protein] + H+ + Nicotinamide adenine dinucleotide phosphate - reduced <-> (R)-3-Hydroxydecanoyl-[acyl-carrier protein] + Nicotinamide adenine dinucleotide phosphate  (cytosol)
   Genes: budC or CLV79_RS12585 or fabG

14. 3-hydroxyacyl-[acyl-carrier-protein] dehydratase (n-C10:0), EC 4.2.1.59
   (R)-3-Hydroxydecanoyl-[acyl-carrier protein] -> H2O + Trans-Dec-2-enoyl-[acyl-carrier protein]  (cytosol)
   Genes: fabA or fabZ

15. Enoyl-[acyl-carrier-protein] reductase (NADH) (n-C10:0), EC 2.3.1.-
   H+ + Nicotinamide adenine dinucleotide - reduced + Trans-Dec-2-enoyl-[acyl-carrier protein] -> Decanoyl-ACP (n-C10:0ACP) + Nicotinamide adenine dinucleotide  (cytosol)
   Genes: CLV79_RS03225 or fabI or CLV79_RS05020

16. 3-oxoacyl-[acyl-carrier-protein] synthase (n-C12:0), EC 2.3.1.86
   Decanoyl-ACP (n-C10:0ACP) + H+ + Malonyl-[acyl-carrier protein] -> 3-Oxododecanoyl-[acyl-carrier protein] + Acyl carrier protein + CO2  (cytosol)
   Genes: fabB or CLV79_RS14135 or fabF or CLV79_RS13500

17. 3-oxoacyl-[acyl-carrier-protein] reductase (n-C12:0), EC 2.3.1.86
   3-Oxododecanoyl-[acyl-carrier protein] + H+ + Nicotinamide adenine dinucleotide phosphate - reduced <-> (R)-3-Hydroxydodecanoyl-[acyl-carrier protein] + Nicotinamide adenine dinucleotide phosphate  (cytosol)
   Genes: budC or CLV79_RS12585 or fabG

18. 3-hydroxyacyl-[acyl-carrier-protein] dehydratase (n-C12:0), EC 4.2.1.59
   (R)-3-Hydroxydodecanoyl-[acyl-carrier protein] -> H2O + Trans-Dodec-2-enoyl-[acyl-carrier protein]  (cytosol)
   Genes: fabA or fabZ

19. Enoyl-[acyl-carrier-protein] reductase (NADH) (n-C12:0), EC 2.3.1.-
   H+ + Nicotinamide adenine dinucleotide - reduced + Trans-Dodec-2-enoyl-[acyl-carrier protein] -> Dodecanoyl-ACP (n-C12:0ACP) + Nicotinamide adenine dinucleotide  (cytosol)
   Genes: CLV79_RS03225 or fabI or CLV79_RS05020

20. 3-oxoacyl-[acyl-carrier-protein] synthase (n-C14:0), EC 2.3.1.86
   Dodecanoyl-ACP (n-C12:0ACP) + H+ + Malonyl-[acyl-carrier protein] -> 3-Oxotetradecanoyl-[acyl-carrier protein] + Acyl carrier protein + CO2  (cytosol)
   Genes: fabB or CLV79_RS14135 or fabF or CLV79_RS13500

21. 3-oxoacyl-[acyl-carrier-protein] reductase (n-C14:0), EC 2.3.1.86
   3-Oxotetradecanoyl-[acyl-carrier protein] + H+ + Nicotinamide adenine dinucleotide phosphate - reduced <-> (R)-3-Hydroxytetradecanoyl-[acyl-carrier protein] + Nicotinamide adenine dinucleotide phosphate  (cytosol)
   Genes: budC or CLV79_RS12585 or fabG

22. 3-hydroxyacyl-[acyl-carrier-protein] dehydratase (n-C14:0), EC 4.2.1.59
   (R)-3-Hydroxytetradecanoyl-[acyl-carrier protein] -> H2O + Trans-Tetradec-2-enoyl-[acyl-carrier protein]  (cytosol)
   Genes: fabA or fabZ

23. Enoyl-[acyl-carrier-protein] reductase (NADH) (n-C14:0), EC 2.3.1.-
   H+ + Nicotinamide adenine dinucleotide - reduced + Trans-Tetradec-2-enoyl-[acyl-carrier protein] -> Myristoyl-ACP (n-C14:0ACP) + Nicotinamide adenine dinucleotide  (cytosol)
   Genes: CLV79_RS03225 or fabI or CLV79_RS05020

24. 3-oxoacyl-[acyl-carrier-protein] synthase (n-C16:0), EC 2.3.1.86
   H+ + Malonyl-[acyl-carrier protein] + Myristoyl-ACP (n-C14:0ACP) -> 3-Oxohexadecanoyl-[acyl-carrier protein] + Acyl carrier protein + CO2  (cytosol)
   Genes: fabB or CLV79_RS14135 or fabF or CLV79_RS13500

25. 3-oxoacyl-[acyl-carrier-protein] reductase (n-C16:0), EC 2.3.1.86
   3-Oxohexadecanoyl-[acyl-carrier protein] + H+ + Nicotinamide adenine dinucleotide phosphate - reduced <-> R-3-hydroxypalmitoyl-[acyl-carrier protein] + Nicotinamide adenine dinucleotide phosphate  (cytosol)
   Genes: budC or CLV79_RS12585 or fabG

26. 3-hydroxyacyl-[acyl-carrier-protein] dehydratase (n-C16:0), EC 4.2.1.59
   R-3-hydroxypalmitoyl-[acyl-carrier protein] -> H2O + Trans-Hexadec-2-enoyl-[acyl-carrier protein]  (cytosol)
   Genes: fabA or fabZ

27. Enoyl-[acyl-carrier-protein] reductase (NADH) (n-C16:0), EC 1.3.1.9
   H+ + Nicotinamide adenine dinucleotide - reduced + Trans-Hexadec-2-enoyl-[acyl-carrier protein] -> Nicotinamide adenine dinucleotide + Palmitoyl-ACP (n-C16:0ACP)  (cytosol)
   Genes: CLV79_RS03225 or fabI or CLV79_RS05020

28. 3-oxoacyl-[acyl-carrier-protein] synthase (n-C18:0), EC 2.3.1.41
   H+ + Malonyl-[acyl-carrier protein] + Palmitoyl-ACP (n-C16:0ACP) -> 3-Oxooctadecanoyl-[acyl-carrier protein] + Acyl carrier protein + CO2  (cytosol)
   Genes: fabB or CLV79_RS14135 or fabF or CLV79_RS13500

29. 3-oxoacyl-[acyl-carrier-protein] reductase (n-C18:0), EC 1.1.1.100
   3-Oxooctadecanoyl-[acyl-carrier protein] + H+ + Nicotinamide adenine dinucleotide phosphate - reduced <-> (R)-3-Hydroxyoctadecanoyl-[acyl-carrier protein] + Nicotinamide adenine dinucleotide phosphate  (cytosol)
   Genes: budC or CLV79_RS12585 or fabG

30. 3-hydroxyacyl-[acyl-carrier-protein] dehydratase (n-C18:0), EC 4.2.1.61
   (R)-3-Hydroxyoctadecanoyl-[acyl-carrier protein] -> H2O + Trans-octadec-2-enoyl-[acyl-carrier protein]  (cytosol)
   Genes: fabA or fabZ

31. Enoyl-[acyl-carrier-protein] reductase (NADH) (n-C18:0), EC 1.3.1.9
   H+ + Nicotinamide adenine dinucleotide - reduced + Trans-octadec-2-enoyl-[acyl-carrier protein] -> Nicotinamide adenine dinucleotide + Octadecanoyl-ACP (n-C18:0ACP)  (cytosol)
   Genes: CLV79_RS03225 or fabI or CLV79_RS05020

32. Enoyl-[acyl-carrier-protein] reductase (NADPH) (n-C18:0), EC 1.3.1.10
   H+ + Nicotinamide adenine dinucleotide phosphate - reduced + Trans-octadec-2-enoyl-[acyl-carrier protein] -> Nicotinamide adenine dinucleotide phosphate + Octadecanoyl-ACP (n-C18:0ACP)  (cytosol)
   Genes: CLV79_RS03225 or fabI

33. Acyl-[acyl-carrier-protein] synthetase  (n-C18:0), EC 6.2.1.20
   Acyl carrier protein + ATP + Octadecanoate (n-C18:0) -> AMP + Octadecanoyl-ACP (n-C18:0ACP) + Diphosphate  (cytosol)

34. Enoyl-[acyl-carrier-protein] reductase (NADPH) (n-C16:0), EC 1.3.1.10
   H+ + Nicotinamide adenine dinucleotide phosphate - reduced + Trans-Hexadec-2-enoyl-[acyl-carrier protein] -> Nicotinamide adenine dinucleotide phosphate + Palmitoyl-ACP (n-C16:0ACP)  (cytosol)
   Genes: CLV79_RS03225 or fabI

35. Enoyl-[acyl-carrier-protein] reductase (NADPH) (n-C14:0), EC 2.3.1.86
   H+ + Nicotinamide adenine dinucleotide phosphate - reduced + Trans-Tetradec-2-enoyl-[acyl-carrier protein] -> Myristoyl-ACP (n-C14:0ACP) + Nicotinamide adenine dinucleotide phosphate  (cytosol)
   Genes: CLV79_RS03225 or fabI

36. Enoyl-[acyl-carrier-protein] reductase (NADPH) (n-C12:0), EC 2.3.1.86
   H+ + Nicotinamide adenine dinucleotide phosphate - reduced + Trans-Dodec-2-enoyl-[acyl-carrier protein] -> Dodecanoyl-ACP (n-C12:0ACP) + Nicotinamide adenine dinucleotide phosphate  (cytosol)
   Genes: CLV79_RS03225 or fabI

37. Enoyl-[acyl-carrier-protein] reductase (NADPH) (n-C10:0), EC 2.3.1.86
   H+ + Nicotinamide adenine dinucleotide phosphate - reduced + Trans-Dec-2-enoyl-[acyl-carrier protein] -> Decanoyl-ACP (n-C10:0ACP) + Nicotinamide adenine dinucleotide phosphate  (cytosol)
   Genes: CLV79_RS03225 or fabI

38. Trans-2-decenoyl-ACP isomerase
   Trans-Dec-2-enoyl-[acyl-carrier protein] <-> Cis-dec-3-enoyl-[acyl-carrier protein] (n-C10:1)  (cytosol)
   Genes: fabA or fabZ

39. 3-oxoacyl-[acyl-carrier-protein] synthase (n-C12:1), EC 2.3.1.41
   Cis-dec-3-enoyl-[acyl-carrier protein] (n-C10:1) + H+ + Malonyl-[acyl-carrier protein] -> 3-oxo-cis-dodec-5-enoyl-[acyl-carrier protein] + Acyl carrier protein + CO2  (cytosol)
   Genes: fabB or CLV79_RS14135 or fabF or CLV79_RS13500

40. 3-oxoacyl-[acyl-carrier-protein] reductase (n-C12:1), EC 1.1.1.100
   3-oxo-cis-dodec-5-enoyl-[acyl-carrier protein] + H+ + Nicotinamide adenine dinucleotide phosphate - reduced -> (R)-3-hydroxy-cis-dodec-5-enoyl-[acyl-carrier protein] + Nicotinamide adenine dinucleotide phosphate  (cytosol)
   Genes: budC or CLV79_RS12585 or fabG

41. 3-hydroxyacyl-[acyl-carrier-protein] dehydratase (n-C12:1), EC 4.2.1.61
   (R)-3-hydroxy-cis-dodec-5-enoyl-[acyl-carrier protein] -> H2O + Trans-3-cis-5-dodecenoyl-[acyl-carrier protein]  (cytosol)
   Genes: fabA or fabZ

42. Enoyl-[acyl-carrier-protein] reductase (NADH) (n-C12:1), EC 1.3.1.9
   H+ + Nicotinamide adenine dinucleotide - reduced + Trans-3-cis-5-dodecenoyl-[acyl-carrier protein] -> Cis-dodec-5-enoyl-[acyl-carrier protein] (n-C12:1) + Nicotinamide adenine dinucleotide  (cytosol)
   Genes: CLV79_RS03225 or fabI or CLV79_RS05020

43. 3-oxoacyl-[acyl-carrier-protein] synthase (n-C14:1), EC 2.3.1.41
   Cis-dodec-5-enoyl-[acyl-carrier protein] (n-C12:1) + H+ + Malonyl-[acyl-carrier protein] -> 3-oxo-cis-myristol-7-eoyl-[acyl-carrier protein] + Acyl carrier protein + CO2  (cytosol)
   Genes: fabB or CLV79_RS14135 or fabF or CLV79_RS13500

44. 3-oxoacyl-[acyl-carrier-protein] reductase (n-C14:1), EC 1.1.1.100
   3-oxo-cis-myristol-7-eoyl-[acyl-carrier protein] + H+ + Nicotinamide adenine dinucleotide phosphate - reduced -> (R)-3-hydroxy-cis-myristol-7-eoyl-[acyl-carrier protein] + Nicotinamide adenine dinucleotide phosphate  (cytosol)
   Genes: budC or CLV79_RS12585 or fabG

45. 3-hydroxyacyl-[acyl-carrier-protein] dehydratase (n-C14:1), EC 4.2.1.61
   (R)-3-hydroxy-cis-myristol-7-eoyl-[acyl-carrier protein] -> H2O + Trans-3-cis-7-myristoleoyl-[acyl-carrier protein]  (cytosol)
   Genes: fabA or fabZ

46. Enoyl-[acyl-carrier-protein] reductase (NADH) (n-C14:1), EC 1.3.1.9
   H+ + Nicotinamide adenine dinucleotide - reduced + Trans-3-cis-7-myristoleoyl-[acyl-carrier protein] -> Nicotinamide adenine dinucleotide + Cis-tetradec-7-enoyl-[acyl-carrier protein] (n-C14:1)  (cytosol)
   Genes: CLV79_RS03225 or fabI or CLV79_RS05020

47. 3-oxoacyl-[acyl-carrier-protein] synthase (n-C16:1), EC 2.3.1.41
   H+ + Malonyl-[acyl-carrier protein] + Cis-tetradec-7-enoyl-[acyl-carrier protein] (n-C14:1) -> 3-oxo-cis-palm-9-eoyl-[acyl-carrier protein] + Acyl carrier protein + CO2  (cytosol)
   Genes: fabB or CLV79_RS14135 or fabF or CLV79_RS13500

48. 3-oxoacyl-[acyl-carrier-protein] reductase (n-C16:1), EC 1.1.1.100
   3-oxo-cis-palm-9-eoyl-[acyl-carrier protein] + H+ + Nicotinamide adenine dinucleotide phosphate - reduced -> (R)-3-hydroxy-cis-palm-9-eoyl-[acyl-carrier protein] + Nicotinamide adenine dinucleotide phosphate  (cytosol)
   Genes: budC or CLV79_RS12585 or fabG

49. 3-hydroxyacyl-[acyl-carrier-protein] dehydratase (n-C16:1), EC 4.2.1.61
   (R)-3-hydroxy-cis-palm-9-eoyl-[acyl-carrier protein] -> H2O + Trans-3-cis-9-palmitoleoyl-[acyl-carrier protein]  (cytosol)
   Genes: fabA or fabZ

50. Enoyl-[acyl-carrier-protein] reductase (NADH) (n-C16:1), EC 1.3.1.9
   H+ + Nicotinamide adenine dinucleotide - reduced + Trans-3-cis-9-palmitoleoyl-[acyl-carrier protein] -> Cis-hexadec-9-enoyl-[acyl-carrier protein] (n-C16:1) + Nicotinamide adenine dinucleotide  (cytosol)
   Genes: CLV79_RS03225 or fabI or CLV79_RS05020

51. 3-oxoacyl-[acyl-carrier-protein] synthase (n-C18:1), EC 2.3.1.179
   H+ + Cis-hexadec-9-enoyl-[acyl-carrier protein] (n-C16:1) + Malonyl-[acyl-carrier protein] -> 3-oxo-cis-vacc-11-enoyl-[acyl-carrier protein] + Acyl carrier protein + CO2  (cytosol)
   Genes: fabB or CLV79_RS14135 or fabF or CLV79_RS13500

52. 3-oxoacyl-[acyl-carrier-protein] reductase (n-C18:1), EC 1.1.1.100
   3-oxo-cis-vacc-11-enoyl-[acyl-carrier protein] + H+ + Nicotinamide adenine dinucleotide phosphate - reduced -> (R)-3-hydroxy-cis-vacc-11-enoyl-[acyl-carrier protein] + Nicotinamide adenine dinucleotide phosphate  (cytosol)
   Genes: budC or CLV79_RS12585 or fabG

53. 3-hydroxyacyl-[acyl-carrier-protein] dehydratase (n-C18:1), EC 4.2.1.61
   (R)-3-hydroxy-cis-vacc-11-enoyl-[acyl-carrier protein] -> H2O + Trans-3-cis-11-vacceoyl-[acyl-carrier protein]  (cytosol)
   Genes: fabA or fabZ

54. Enoyl-[acyl-carrier-protein] reductase (NADH) (n-C18:1), EC 1.3.1.9
   H+ + Nicotinamide adenine dinucleotide - reduced + Trans-3-cis-11-vacceoyl-[acyl-carrier protein] -> Nicotinamide adenine dinucleotide + Cis-octadec-11-enoyl-[acyl-carrier protein] (n-C18:1)  (cytosol)
   Genes: CLV79_RS03225 or fabI or CLV79_RS05020

55. Enoyl-[acyl-carrier-protein] reductase (NADPH) (n-C18:1), EC 1.3.1.10
   H+ + Nicotinamide adenine dinucleotide phosphate - reduced + Trans-3-cis-11-vacceoyl-[acyl-carrier protein] -> Nicotinamide adenine dinucleotide phosphate + Cis-octadec-11-enoyl-[acyl-carrier protein] (n-C18:1)  (cytosol)
   Genes: CLV79_RS03225 or fabI

56. Enoyl-[acyl-carrier-protein] reductase (NADPH) (n-C16:1), EC 1.3.1.10
   H+ + Nicotinamide adenine dinucleotide phosphate - reduced + Trans-3-cis-9-palmitoleoyl-[acyl-carrier protein] -> Cis-hexadec-9-enoyl-[acyl-carrier protein] (n-C16:1) + Nicotinamide adenine dinucleotide phosphate  (cytosol)
   Genes: CLV79_RS03225 or fabI

57. Enoyl-[acyl-carrier-protein] reductase (NADPH) (n-C14:1), EC 1.3.1.10
   H+ + Nicotinamide adenine dinucleotide phosphate - reduced + Trans-3-cis-7-myristoleoyl-[acyl-carrier protein] -> Nicotinamide adenine dinucleotide phosphate + Cis-tetradec-7-enoyl-[acyl-carrier protein] (n-C14:1)  (cytosol)
   Genes: CLV79_RS03225 or fabI

58. Enoyl-[acyl-carrier-protein] reductase (NADPH) (n-C12:1), EC 1.3.1.10
   H+ + Nicotinamide adenine dinucleotide phosphate - reduced + Trans-3-cis-5-dodecenoyl-[acyl-carrier protein] -> Cis-dodec-5-enoyl-[acyl-carrier protein] (n-C12:1) + Nicotinamide adenine dinucleotide phosphate  (cytosol)
   Genes: CLV79_RS03225 or fabI

59. Enoyl-[acyl-carrier-protein] reductase (NADPH) (n-C8:0), EC 2.3.1.86
   H+ + Nicotinamide adenine dinucleotide phosphate - reduced + Trans-Oct-2-enoyl-[acyl-carrier protein] -> Nicotinamide adenine dinucleotide phosphate + Octanoyl-ACP (n-C8:0ACP)  (cytosol)
   Genes: CLV79_RS03225 or fabI

60. Enoyl-[acyl-carrier-protein] reductase (NADPH) (n-C6:0), EC 2.3.1.86
   H+ + Nicotinamide adenine dinucleotide phosphate - reduced + Trans-Hex-2-enoyl-[acyl-carrier protein] -> Hexanoyl-ACP (n-C6:0ACP) + Nicotinamide adenine dinucleotide phosphate  (cytosol)
   Genes: CLV79_RS03225 or fabI

61. Enoyl-[acyl-carrier-protein] reductase (NADPH) (n-C4:0), EC 2.3.1.86
   But-2-enoyl-[acyl-carrier protein] + H+ + Nicotinamide adenine dinucleotide phosphate - reduced -> Butyryl-ACP (n-C4:0ACP) + Nicotinamide adenine dinucleotide phosphate  (cytosol)
   Genes: CLV79_RS03225 or fabI

62. D-alanine-D-alanine ligase (reversible), EC 6.3.2.4
   2 D-Alanine + ATP <-> ADP + D-Alanyl-D-alanine + H+ + Phosphate  (cytosol)
   Genes: CLV79_RS05210

63. UDP-N-acetylmuramoyl-L-alanyl-D-glutamyl-meso-2,6-diaminopimeloyl-D-alanyl-D-alanine synthetase, EC 6.3.2.10
   D-Alanyl-D-alanine + ATP + UDP-N-acetylmuramoyl-L-alanyl-D-gamma-glutamyl-meso-2,6-diaminopimelate -> ADP + H+ + Phosphate + UDP-N-acetylmuramoyl-L-alanyl-D-glutamyl-meso-2,6-diaminopimeloyl-D-alanyl-D-alanine  (cytosol)
   Genes: CLV79_RS05255

64. Phospho-N-acetylmuramoyl-pentapeptide-transferase (meso-2,6-diaminopimelate), EC 2.7.8.13
   Undecaprenyl phosphate + UDP-N-acetylmuramoyl-L-alanyl-D-glutamyl-meso-2,6-diaminopimeloyl-D-alanyl-D-alanine -> Undecaprenyl-diphospho-N-acetylmuramoyl-L-alanyl-D-glutamyl-meso-2,6-diaminopimeloyl-D-alanyl-D-alanine + UMP  (cytosol)
   Genes: mraY

65. UDP-N-acetylglucosamine-N-acetylmuramyl-(pentapeptide)pyrophosphoryl-undecaprenol N-acetylglucosamine transferase, EC 2.4.1.227
   UDP-N-acetyl-D-glucosamine + Undecaprenyl-diphospho-N-acetylmuramoyl-L-alanyl-D-glutamyl-meso-2,6-diaminopimeloyl-D-alanyl-D-alanine -> H+ + Undecaprenyl-diphospho-N-acetylmuramoyl-(N-acetylglucosamine)-L-ala-D-glu-meso-2,6-diaminopimeloyl-D-ala-D-ala + UDP  (cytosol)
   Genes: CLV79_RS05230

66. Ethanolamine ammonia-lyase, EC 4.3.1.7
   Ethanolamine -> Acetaldehyde + Ammonium  (cytosol)

67. Fatty-acid-CoA ligase (decanoate transport via vectoral Co-A coupling)
   ATP [cytosol] + Coenzyme A [cytosol] + Decanoate (n-C10:0) [periplasm] + H+ [periplasm] -> AMP [cytosol] + Decanoyl-CoA (n-C10:0CoA) [cytosol] + H+ [cytosol] + Diphosphate [cytosol]
   Genes: CLV79_RS11105

68. Fatty-acid-CoA ligase (dodecanoate transport via vectoral Co-A coupling)
   ATP [cytosol] + Coenzyme A [cytosol] + Dodecanoate (n-C12:0) [periplasm] + H+ [periplasm] -> AMP [cytosol] + Dodecanoyl-CoA (n-C12:0CoA) [cytosol] + H+ [cytosol] + Diphosphate [cytosol]
   Genes: CLV79_RS11105

69. Fatty-acid-CoA ligase (tetradecanoate transport via vectoral Co-A coupling)
   ATP [cytosol] + Coenzyme A [cytosol] + H+ [periplasm] + Tetradecanoate (n-C14:0) [periplasm] -> AMP [cytosol] + H+ [cytosol] + Diphosphate [cytosol] + Tetradecanoyl-CoA (n-C14:0CoA) [cytosol]
   Genes: CLV79_RS11105

70. Fatty-acid-CoA thioesterase (tetradecanoate), EC 3.1.2.2
   H2O + Tetradecanoyl-CoA (n-C14:0CoA) -> Coenzyme A + H+ + Tetradecanoate (n-C14:0)  (cytosol)
   Genes: CLV79_RS10760

71. Fatty-acid-CoA ligase (tetradecenoate transport via vectoral Co-A coupling)
   ATP [cytosol] + Coenzyme A [cytosol] + H+ [periplasm] + Tetradecenoate (n-C14:1) [periplasm] -> AMP [cytosol] + H+ [cytosol] + Diphosphate [cytosol] + Tetradecenoyl-CoA (n-C14:1CoA) [cytosol]

72. Fatty-acid-CoA ligase (hexadecanoate transport via vectoral Co-A coupling)
   ATP [cytosol] + Coenzyme A [cytosol] + H+ [periplasm] + Hexadecanoate (n-C16:0) [periplasm] -> AMP [cytosol] + H+ [cytosol] + Palmitoyl-CoA (n-C16:0CoA) [cytosol] + Diphosphate [cytosol]
   Genes: CLV79_RS11105

73. Fatty-acid-CoA thioesterase (hexadecanoate), EC 3.1.2.22
   H2O + Palmitoyl-CoA (n-C16:0CoA) -> Coenzyme A + H+ + Hexadecanoate (n-C16:0)  (cytosol)
   Genes: CLV79_RS10760

74. Fatty-acid-CoA ligase (hexadecenoate transport via vectoral Co-A coupling)
   ATP [cytosol] + Coenzyme A [cytosol] + H+ [periplasm] + Hexadecenoate (n-C16:1) [periplasm] -> AMP [cytosol] + H+ [cytosol] + Hexadecenoyl-CoA (n-C16:1CoA) [cytosol] + Diphosphate [cytosol]

75. Fatty-acid-CoA thioesterase (hexadecenoate)
   H2O + Hexadecenoyl-CoA (n-C16:1CoA) -> Coenzyme A + H+ + Hexadecenoate (n-C16:1)  (cytosol)
   Genes: CLV79_RS10760

76. Fatty-acid-CoA ligase (hexanoate transport via vectoral Co-A coupling)
   ATP [cytosol] + Coenzyme A [cytosol] + H+ [periplasm] + Hexanoate (n-C6:0) [periplasm] -> AMP [cytosol] + H+ [cytosol] + Hexanoyl-CoA (n-C6:0CoA) [cytosol] + Diphosphate [cytosol]
   Genes: CLV79_RS11105

77. Fatty-acid-CoA ligase (octanoate transport via vectoral Co-A coupling)
   ATP [cytosol] + Coenzyme A [cytosol] + H+ [periplasm] + Octanoate (n-C8:0) [periplasm] -> AMP [cytosol] + H+ [cytosol] + Octanoyl-CoA (n-C8:0CoA) [cytosol] + Diphosphate [cytosol]
   Genes: CLV79_RS11105

78. Glucosamine-1-phosphate N-acetyltransferase, EC 2.3.1.157
   Acetyl-CoA + D-Glucosamine 1-phosphate -> N-Acetyl-D-glucosamine 1-phosphate + Coenzyme A + H+  (cytosol)
   Genes: WP_085894771.1 or WP_085897631.1

79. UDP-N-acetylglucosamine diphosphorylase, EC 2.7.7.23
   N-Acetyl-D-glucosamine 1-phosphate + H+ + UTP -> Diphosphate + UDP-N-acetyl-D-glucosamine  (cytosol)
   Genes: WP_085894771.1 or WP_085897631.1

80. UDP-N-acetylglucosamine 1-carboxyvinyltransferase, EC 2.5.1.7
   Phosphoenolpyruvate + UDP-N-acetyl-D-glucosamine -> Phosphate + UDP-N-acetyl-3-O-(1-carboxyvinyl)-D-glucosamine  (cytosol)
   Genes: murA

81. UDP-N-acetylenolpyruvoylglucosamine reductase, EC 1.3.1.98
   H+ + Nicotinamide adenine dinucleotide phosphate - reduced + UDP-N-acetyl-3-O-(1-carboxyvinyl)-D-glucosamine -> Nicotinamide adenine dinucleotide phosphate + UDP-N-acetylmuramate  (cytosol)
   Genes: WP_085894725.1

82. UDP-N-acetylmuramoyl-L-alanine synthetase, EC 6.3.2.8
   L-Alanine + ATP + UDP-N-acetylmuramate -> ADP + H+ + Phosphate + UDP-N-acetylmuramoyl-L-alanine  (cytosol)
   Genes: murC

83. UDP-N-acetylmuramoyl-L-alanyl-D-glutamate synthetase, EC 6.3.2.9
   ATP + D-Glutamate + UDP-N-acetylmuramoyl-L-alanine -> ADP + H+ + Phosphate + UDP-N-acetylmuramoyl-L-alanyl-D-glutamate  (cytosol)
   Genes: murD

84. UDP-N-acetylmuramoyl-L-alanyl-D-glutamyl-meso-2,6-diaminopimelate synthetase, EC 6.3.2.13
   Meso-2,6-Diaminoheptanedioate + ATP + UDP-N-acetylmuramoyl-L-alanyl-D-glutamate -> ADP + H+ + Phosphate + UDP-N-acetylmuramoyl-L-alanyl-D-gamma-glutamyl-meso-2,6-diaminopimelate  (cytosol)
   Genes: CLV79_RS05260

85. Alpha-D-glucose cytidylyltransferase, EC 2.7.7.33
   CTP + D-Glucose 1-phosphate + H+ <-> Diphosphate + CDP-glucose  (cytosol)

86. CDP glucose 4 6 dehydratase, EC 4.2.1.45
   CDP-glucose -> H2O + CDP-4-dehydro-6-deoxy-D-glucose  (cytosol)

87. CDP 4 dehydro 6 deoxyglucose reductase
   H+ + Nicotinamide adenine dinucleotide - reduced + CDP-4-dehydro-6-deoxy-D-glucose -> H2O + Nicotinamide adenine dinucleotide + CDP-4-dehydro-3-6-dideoxy-D-glucose  (cytosol)

88. CDP abequose synthase
   H+ + Nicotinamide adenine dinucleotide - reduced + CDP-4-dehydro-3-6-dideoxy-D-glucose -> Nicotinamide adenine dinucleotide + CDP-abequose  (cytosol)

89. Glucose-1-phosphate thymidylyltransferase, EC 2.7.7.24
   DTTP + D-Glucose 1-phosphate + H+ -> DTDPglucose + Diphosphate  (cytosol)
   Genes: WP_085897745.1

90. DTDPglucose 4,6-dehydratase, EC 4.2.1.46
   DTDPglucose -> DTDP-4-dehydro-6-deoxy-D-glucose + H2O  (cytosol)
   Genes: CLV79_RS06260 or CLV79_RS12785 or CLV79_RS12665 or WP_085897727.1 or WP_085897747.1

91. DTDP-4-dehydrorhamnose 3,5-epimerase, EC 5.1.3.13
   DTDP-4-dehydro-6-deoxy-D-glucose -> DTDP-4-dehydro-6-deoxy-L-mannose  (cytosol)
   Genes: WP_085897748.1

92. DTDP-4-dehydrorhamnose reductase, EC 1.1.1.133
   DTDP-4-dehydro-6-deoxy-L-mannose + H+ + Nicotinamide adenine dinucleotide phosphate - reduced -> DTDP-L-rhamnose + Nicotinamide adenine dinucleotide phosphate  (cytosol)
   Genes: WP_085897746.1

93. UTP-glucose-1-phosphate uridylyltransferase (irreversible), EC 2.7.7.9
   D-Glucose 1-phosphate + H+ + UTP -> Diphosphate + UDPglucose  (cytosol)
   Genes: galU

94. UDPglucose 6-dehydrogenase, EC 1.1.1.22
   H2O + 2 Nicotinamide adenine dinucleotide + UDPglucose -> 3 H+ + 2 Nicotinamide adenine dinucleotide - reduced + UDP-D-glucuronate  (cytosol)
   Genes: CLV79_RS14555 or WP_085897734.1

95. Glutamine-fructose-6-phosphate transaminase, EC 2.6.1.16
   D-Fructose 6-phosphate + L-Glutamine -> D-Glucosamine 6-phosphate + L-Glutamate  (cytosol)
   Genes: WP_085894770.1

96. Phosphoglucosamine mutase, EC 5.4.2.10
   D-Glucosamine 1-phosphate <-> D-Glucosamine 6-phosphate  (cytosol)
   Genes: glmM

97. Glutamate racemase, EC 5.1.1.3
   D-Glutamate <-> L-Glutamate  (cytosol)
   Genes: murI

98. Mannose-1-phosphate guanylyltransferase (GDP), EC 2.7.7.22
   GDP + H+ + D-Mannose 1-phosphate -> GDP-D-mannose + Phosphate  (cytosol)
   Genes: CLV79_RS02755 or CLV79_RS14675

99. GDP-mannose mannosyl hydrolase
   GDP-D-mannose + H2O -> GDP + H+ + D-Mannose  (cytosol)

100. Myo-inositol 1-phosphatase, EC 3.1.3.25
   H2O + 1D-myo-Inositol 1-phosphate -> Myo-Inositol + Phosphate  (cytosol)
   Genes: hisN or CLV79_RS00455 or CLV79_RS08425

101. O-antigen Acetyl-Transferase
   Acetyl-CoA + Undecaprenyl diphosphate galactose-rhamnose-mannose-abequose -> Coenzyme A + Undecaprenyl diphosphate galactose-rhamnose-mannose-abequose-acetyl  (cytosol)

102. Undecaprenyl-diphosphatase
   H2O + Undecaprenyl diphosphate -> H+ + Phosphate + Undecaprenyl phosphate  (cytosol)
   Genes: CLV79_RS00725

103. Undecaprenyl phosphate transport (external to cytoplasm)
   Undecaprenyl phosphate [extracellular space] -> Undecaprenyl phosphate [cytosol]

Genes: fabA, fabZ, budC, CLV79_RS12585, fabG, fabB, CLV79_RS14135, fabF, CLV79_RS13500, CLV79_RS05210, CLV79_RS03225, fabI, CLV79_RS05020, CLV79_RS10760, CLV79_RS11105, WP_085894771.1, WP_085897631.1, WP_085897745.1, galU, WP_085894770.1, murI, CLV79_RS02755, CLV79_RS14675, hisN, CLV79_RS00455, CLV79_RS08425, mraY, glmM, WP_085897748.1, WP_085897746.1, CLV79_RS06260, CLV79_RS12785, CLV79_RS12665, WP_085897727.1, WP_085897747.1, CLV79_RS05260, murA, CLV79_RS05230, murD, murC, WP_085894725.1, CLV79_RS00725, CLV79_RS14555, WP_085897734.1, CLV79_RS05255

Subsystem: Cell Envelope Biosynthesis